A KEGG organism pathway
Organism: Pullulanibacillus sp. KACC 23026 (Prokaryotes > Bacteria > Bacilli > Pullulanibacillus)
The steps and any description are KEGG's general ones. This genome's genes are matched to them by orthology.

[Reaction sequence 1 (genes listed for only part of it)]
1) Pyruvate => (R)-2-Methylmalate. Reaction R07399. No gene is listed for this step.
2) (R)-2-Methylmalate <=> 2-Methylmaleate. (R)-2-Methylmalate <=> 2-Methylmaleate + H2O (R03896, EC 4.2.1.35). Catalysed by 3-isopropylmalate/(R)-2-methylmalate dehydratase large subunit: leuC (PU629_14815); 3-isopropylmalate/(R)-2-methylmalate dehydratase small subunit: leuD (PU629_14810).
3) 2-Methylmaleate <=> D-erythro-3-Methylmalate. 2-Methylmaleate + H2O <=> D-erythro-3-Methylmalate (R03898, EC 4.2.1.35). Catalysed by 3-isopropylmalate/(R)-2-methylmalate dehydratase large subunit: leuC; 3-isopropylmalate/(R)-2-methylmalate dehydratase small subunit: leuD.
4) D-erythro-3-Methylmalate <=> 2-Oxobutanoate. 2-Oxobutanoate + CO2 + NADH + H+ <=> D-erythro-3-Methylmalate + NAD+ (R00994, EC 1.1.1.85). Catalysed by 3-isopropylmalate dehydrogenase: leuB (PU629_14820).

[Further reactions]
Pyruvate => (S)-2-Acetolactate. (S)-2-Acetolactate + CO2 <=> 2 Pyruvate (R00226, EC 2.2.1.6). Catalysed by acetolactate synthase I/II/III large subunit: PU629_10250, ilvB (PU629_14835); acetolactate synthase I/III small subunit: ilvN (PU629_14830).
Itaconate <=> Itaconyl-CoA. ATP + Itaconate + CoA <=> ADP + Orthophosphate + Itaconyl-CoA (R02404, EC 6.2.1.5). Catalysed by succinyl-CoA synthetase alpha subunit: sucD (PU629_15760); succinyl-CoA synthetase beta subunit: sucC (PU629_15765).

This pathway is C5-Branched dibasic acid metabolism - Pullulanibacillus sp. KACC 23026.
KEGG pathway puk00660
Class: Metabolism > Carbohydrate metabolism
